IMP biosynthesis via de novo pathway in Winogradskyella flava

Class: Purine metabolism. Proteins placed by automatic annotation (unreviewed entries).

Sub-pathway: IMP from 5-formamido-1-(5-phospho-D-ribosyl)imidazole-4-carboxamide
Step 1 of 1: IMP cyclohydrolase (EC 3.5.4.10); phosphoribosylaminoimidazolecarboxamide formyltransferase (EC 2.1.2.3). Genes: purH (H7F21_05715, A0A842IS19)
  IMP + H2O = 5-formamido-1-(5-phospho-D-ribosyl)imidazole-4-carboxamide [RHEA:18445]
  (6R)-10-formyltetrahydrofolate + 5-amino-1-(5-phospho-beta-D-ribosyl)imidazole-4-carboxamide = 5-formamido-1-(5-phospho-D-ribosyl)imidazole-4-carboxamide + (6S)-5,6,7,8-tetrahydrofolate [RHEA:22192]

Sub-pathway: N(1)-(5-phospho-D-ribosyl)glycinamide from 5-phospho-alpha-D-ribose 1-diphosphate
Step 2 of 2: phosphoribosylamine--glycine ligase (EC 6.3.4.13). Genes: purD (H7F21_01975, A0A842IQ48)
  5-phospho-beta-D-ribosylamine + glycine + ATP = N(1)-(5-phospho-beta-D-ribosyl)glycinamide + ADP + phosphate + H(+) [RHEA:17453]

Sub-pathway: N(2)-formyl-N(1)-(5-phospho-D-ribosyl)glycinamide from N(1)-(5-phospho-D-ribosyl)glycinamide (10-formyl THF route)
Step 1 of 1: phosphoribosylglycinamide formyltransferase 1 (EC 2.1.2.2). Genes: H7F21_02705 (A0A842IRA0)
  N(1)-(5-phospho-beta-D-ribosyl)glycinamide + (6R)-10-formyltetrahydrofolate = N(2)-formyl-N(1)-(5-phospho-beta-D-ribosyl)glycinamide + (6S)-5,6,7,8-tetrahydrofolate + H(+) [RHEA:15053]

Sub-pathway: 5-amino-1-(5-phospho-D-ribosyl)imidazole from N(2)-formyl-N(1)-(5-phospho-D-ribosyl)glycinamide
Step 1 of 2: phosphoribosylformylglycinamidine synthase (EC 6.3.5.3). Genes: purL (H7F21_12135, A0A842IVS8)
  N(2)-formyl-N(1)-(5-phospho-beta-D-ribosyl)glycinamide + L-glutamine + ATP + H2O = 2-formamido-N(1)-(5-O-phospho-beta-D-ribosyl)acetamidine + L-glutamate + ADP + phosphate + H(+) [RHEA:17129]
Step 2 of 2: phosphoribosylformylglycinamidine cyclo-ligase (EC 6.3.3.1). Genes: H7F21_10730 (A0A842IUY4)
  2-formamido-N(1)-(5-O-phospho-beta-D-ribosyl)acetamidine + ATP = 5-amino-1-(5-phospho-beta-D-ribosyl)imidazole + ADP + phosphate + H(+) [RHEA:23032]

Sub-pathway: 5-amino-1-(5-phospho-D-ribosyl)imidazole-4-carboxylate from 5-amino-1-(5-phospho-D-ribosyl)imidazole (N5-CAIR route)
Step 1 of 2: 5-(carboxyamino)imidazole ribonucleotide synthase (EC 6.3.4.18). Genes: purK (H7F21_15745, A0A842J0R0)
  5-amino-1-(5-phospho-beta-D-ribosyl)imidazole + hydrogencarbonate + ATP = 5-carboxyamino-1-(5-phospho-D-ribosyl)imidazole + ADP + phosphate + 2 H(+) [RHEA:19317]
Step 2 of 2: 5-(carboxyamino)imidazole ribonucleotide mutase (EC 5.4.99.18). Genes: purE (H7F21_15740, A0A842IZ62)
  5-carboxyamino-1-(5-phospho-D-ribosyl)imidazole + H(+) = 5-amino-1-(5-phospho-D-ribosyl)imidazole-4-carboxylate [RHEA:13193]

Sub-pathway: 5-amino-1-(5-phospho-D-ribosyl)imidazole-4-carboxamide from 5-amino-1-(5-phospho-D-ribosyl)imidazole-4-carboxylate
Step 1 of 2: phosphoribosylaminoimidazolesuccinocarboxamide synthase (EC 6.3.2.6). Genes: purC (H7F21_16905, A0A842IUP3)
  5-amino-1-(5-phospho-D-ribosyl)imidazole-4-carboxylate + L-aspartate + ATP = (2S)-2-[5-amino-1-(5-phospho-beta-D-ribosyl)imidazole-4-carboxamido]succinate + ADP + phosphate + 2 H(+) [RHEA:22628]
Step 2 of 2: adenylosuccinate lyase (EC 4.3.2.2). Genes: purB (H7F21_12360, A0A842ISM7)
  N(6)-(1,2-dicarboxyethyl)-AMP = fumarate + AMP [RHEA:16853]
  (2S)-2-[5-amino-1-(5-phospho-beta-D-ribosyl)imidazole-4-carboxamido]succinate = 5-amino-1-(5-phospho-beta-D-ribosyl)imidazole-4-carboxamide + fumarate [RHEA:23920]

Sub-pathway: formate from 10-formyl-5,6,7,8-tetrahydrofolate
Step 1 of 1: formyltetrahydrofolate deformylase (EC 3.5.1.10). Genes: purU (H7F21_10795, A0A842ITU4)
  (6R)-10-formyltetrahydrofolate + H2O = (6S)-5,6,7,8-tetrahydrofolate + formate + H(+) [RHEA:19833]
